Cholesterol metabolism in Proteus vulgaris CSUR P1867
Subsystem of AGORA2 Proteus vulgaris CSUR P1867, a genome-scale metabolic model of Proteus vulgaris CSUR P1867, version 2.01. It holds 4 reactions and 3 genes.
Reactions are grouped by the subsystem they have in other AGORA2 strains.

- Dimethylallyl diphosphate + Isopentenyl diphosphate → Geranyl diphosphate + Diphosphate in the cytoplasm. Dimethylallyltranstransferase (EC 2.5.1.1), encoded by unknown gene and Proteus_vulgaris_CSUR_P1867__.RAST.CDS.2832 and unknown gene and Proteus_vulgaris_CSUR_P1867__.RAST.CDS.1623.
- Geranyl diphosphate + Isopentenyl diphosphate → Farnesyl diphosphate + Diphosphate in the cytoplasm. Geranyltranstransferase (EC 2.5.1.10), encoded by Proteus_vulgaris_CSUR_P1867__.RAST.CDS.1623 and Proteus_vulgaris_CSUR_P1867__.RAST.CDS.2832 and unknown genes.
- Farnesyl diphosphate + Isopentenyl diphosphate → 2-trans,6-trans,10-trans-geranylgeranyl diphosphate(3-) + Diphosphate in the cytoplasm. Farnesyltranstransferase (EC 2.5.1.29), encoded by Proteus_vulgaris_CSUR_P1867__.RAST.CDS.2832.
- Farnesyl diphosphate + Isopentenyl diphosphate → Diphosphate + trans,trans,cis-Geranylgeranyl diphosphate in the cytoplasm. Farnesyltranstransferase (Trans, Trans, Cis-Geranylgeranyl Diphosphate-Generating) (EC 2.5.1.-), encoded by Proteus_vulgaris_CSUR_P1867__.RAST.CDS.2413.

Genes: Proteus_vulgaris_CSUR_P1867__.RAST.CDS.2832, Proteus_vulgaris_CSUR_P1867__.RAST.CDS.1623, Proteus_vulgaris_CSUR_P1867__.RAST.CDS.2413